Protein translocation > peroxisome > importomer translocation system > receptor monoubiquitination system > ubiquitin ligase component Pex12
Avicennia marina, MapMan bin assignment (PLAZA 5.0)

Identifier: 23.4.1.3.2
Parent bin: Protein translocation > peroxisome > importomer translocation system > receptor monoubiquitination system

Genes assigned to this bin (1):
- MSTRG.8229
